L-histidine biosynthesis in Shinella kummerowiae

Class: Amino-acid biosynthesis. Proteins placed by automatic annotation (unreviewed entries).

Sub-pathway: L-histidine from 5-phospho-alpha-D-ribose 1-diphosphate
Step 1 of 9: ATP phosphoribosyltransferase (EC 2.4.2.17). Genes: GR138_23605 (A0A6N8SHN4)
  1-(5-phospho-beta-D-ribosyl)-ATP + diphosphate = 5-phospho-alpha-D-ribose 1-diphosphate + ATP [RHEA:18473]
Step 2 of 9: phosphoribosyl-ATP diphosphatase (EC 3.6.1.31). Genes: hisE (GR138_22120, A0A6N8SHA2)
  1-(5-phospho-beta-D-ribosyl)-ATP + H2O = 1-(5-phospho-beta-D-ribosyl)-5'-AMP + diphosphate + H(+) [RHEA:22828]
Step 3 of 9: phosphoribosyl-AMP cyclohydrolase (EC 3.5.4.19); phosphoribosyl-ATP diphosphatase (EC 3.6.1.31). Genes: hisI (GR138_12540, A0A6N8SEK1)
  1-(5-phospho-beta-D-ribosyl)-5'-AMP + H2O = 1-(5-phospho-beta-D-ribosyl)-5-[(5-phospho-beta-D-ribosylamino)methylideneamino]imidazole-4-carboxamide [RHEA:20049]
  1-(5-phospho-beta-D-ribosyl)-ATP + H2O = 1-(5-phospho-beta-D-ribosyl)-5'-AMP + diphosphate + H(+) [RHEA:22828]
Step 4 of 9: 1-(5-phosphoribosyl)-5-[(5-phosphoribosylamino)methylideneamino]imidazole-4-carboxamide isomerase (EC 5.3.1.16). Genes: hisA (GR138_22130, A0A6N8SGE3)
  1-(5-phospho-beta-D-ribosyl)-5-[(5-phospho-beta-D-ribosylamino)methylideneamino]imidazole-4-carboxamide = 5-[(5-phospho-1-deoxy-D-ribulos-1-ylimino)methylamino]-1-(5-phospho-beta-D-ribosyl)imidazole-4-carboxamide [RHEA:15469]
Step 5 of 9: imidazole glycerol-phosphate synthase (EC 4.3.2.10). Genes: hisF (GR138_22125, A0A6N8SJK6)
  5-[(5-phospho-1-deoxy-D-ribulos-1-ylimino)methylamino]-1-(5-phospho-beta-D-ribosyl)imidazole-4-carboxamide + L-glutamine = D-erythro-1-(imidazol-4-yl)glycerol 3-phosphate + 5-amino-1-(5-phospho-beta-D-ribosyl)imidazole-4-carboxamide + L-glutamate + H(+) [RHEA:24793]
Step 5 of 9: imidazole glycerol-phosphate synthase (EC 4.3.2.10); glutaminase (EC 3.5.1.2). Genes: hisH (GR138_22135, A0A6N8SM31)
  5-[(5-phospho-1-deoxy-D-ribulos-1-ylimino)methylamino]-1-(5-phospho-beta-D-ribosyl)imidazole-4-carboxamide + L-glutamine = D-erythro-1-(imidazol-4-yl)glycerol 3-phosphate + 5-amino-1-(5-phospho-beta-D-ribosyl)imidazole-4-carboxamide + L-glutamate + H(+) [RHEA:24793]
  L-glutamine + H2O = L-glutamate + NH4(+) [RHEA:15889]
Step 6 of 9: imidazoleglycerol-phosphate dehydratase (EC 4.2.1.19). Genes: hisB (GR138_22145, A0A6N8SLX9)
  D-erythro-1-(imidazol-4-yl)glycerol 3-phosphate = 3-(imidazol-4-yl)-2-oxopropyl phosphate + H2O [RHEA:11040]
Step 7 of 9: histidinol-phosphate transaminase (EC 2.6.1.9). Genes: hisC (GR138_20890, A0A6N8SF13)
  L-histidinol phosphate + 2-oxoglutarate = 3-(imidazol-4-yl)-2-oxopropyl phosphate + L-glutamate [RHEA:23744]
Step 8 of 9: histidinol-phosphatase (EC 3.1.3.15). Genes: hisN (GR138_15495, A0A6N8SCE7), hisN (GR138_19895, A0A6N8SG17)
  L-histidinol phosphate + H2O = L-histidinol + phosphate [RHEA:14465]
Step 9 of 9: histidinol dehydrogenase (EC 1.1.1.23). Genes: hisD (GR138_05485, A0A6N8SCC3)
  L-histidinol + 2 NAD(+) + H2O = L-histidine + 2 NADH + 3 H(+) [RHEA:20641]

Not placed at a step:
Other members. Genes: hisZ (GR138_23610, A0A6N8SMR4)
